Organism: Chenopodium quinoa
Source: MapMan bin assignment (MapMan store resource 546)

9-1-1 sensor complex (6):
aur62005199-ra, aur62018677-ra, aur62000770-ra, aur62030047-ra, aur62002633-ra, aur62007326-ra

9-1-1 complex recruiting factor (2):
aur62003339-ra, aur62029498-ra

Transducer kinase complex (4):
aur62012990-ra aur62007410-ra aur62027322-ra aur62010002-ra

Checkpoint activation factor (2):
aur62007718-ra aur62013424-ra

MapMan bin: DNA damage response > DNA damage sensing and signalling > ATR pathway
Identifier: 14.1.2
Parent bin: DNA damage response > DNA damage sensing and signalling
Child terms with annotated genes: DNA damage response > DNA damage sensing and signalling > ATR pathway > 9-1-1 DNA damage sensor complex (6); DNA damage response > DNA damage sensing and signalling > ATR pathway > 9-1-1 complex recruiting factor (RAD17) (2); DNA damage response > DNA damage sensing and signalling > ATR pathway > ATR-ATRIP transducer kinase complex (4); DNA damage response > DNA damage sensing and signalling > ATR pathway > checkpoint activation factor (MEI1) (2)
